Carbohydrate-active enzymes of one genome, by CAZy family (locus or protein name [GenBank protein]).
GlycosylTransferases (GT) in 3 proteins

GT2
  FA931_00155 [QHR12005.1]
  FA931_02795 [QHR12438.1]
  FA931_00420 [QHR12054.1]

Together, these records describe Mycoplasmoides pneumoniae 11-634.